Fatty acid biosynthesis in Seriola dumerili

Class: Lipid metabolism. Proteins placed by automatic annotation (unreviewed entries).

Member: 3-hydroxyacyl-[acyl-carrier-protein] dehydratase (EC 4.2.1.59); 3-oxoacyl-[acyl-carrier-protein] reductase (EC 1.1.1.100); beta-ketoacyl-[acyl-carrier-protein] synthase I (EC 2.3.1.41); [acyl-carrier-protein] S-malonyltransferase (EC 2.3.1.39); enoyl-[acyl-carrier-protein] reductase (NADPH, Re-specific) (EC 1.3.1.39); enoyl-[acyl-carrier-protein] reductase (EC 1.3.1.104); oleoyl-[acyl-carrier-protein] hydrolase (EC 3.1.2.14); [acyl-carrier-protein] S-acetyltransferase (EC 2.3.1.38). Genes: ENSSDUG00000015628.1 (A0A3B4UT81)
  a (3R)-hydroxyacyl-[ACP] = a (2E)-enoyl-[ACP] + H2O [RHEA:13097]
  (3R)-hydroxydecanoyl-[ACP] = (2E)-decenoyl-[ACP] + H2O [RHEA:41860]
  a (3R)-hydroxyacyl-[ACP] + NADP(+) = a 3-oxoacyl-[ACP] + NADPH + H(+) [RHEA:17397]
  a fatty acyl-[ACP] + malonyl-[ACP] + H(+) = a 3-oxoacyl-[ACP] + holo-[ACP] + CO2 [RHEA:22836]
  holo-[ACP] + malonyl-CoA = malonyl-[ACP] + CoA [RHEA:41792]
  octanoyl-[ACP] + malonyl-[ACP] + H(+) = 3-oxodecanoyl-[ACP] + holo-[ACP] + CO2 [RHEA:41852]
  tetradecanoyl-[ACP] + malonyl-[ACP] + H(+) = 3-oxohexadecanoyl-[ACP] + holo-[ACP] + CO2 [RHEA:41900]
  dodecanoyl-[ACP] + malonyl-[ACP] + H(+) = 3-oxotetradecanoyl-[ACP] + holo-[ACP] + CO2 [RHEA:41884]
  decanoyl-[ACP] + malonyl-[ACP] + H(+) = 3-oxododecanoyl-[ACP] + holo-[ACP] + CO2 [RHEA:41868]
  hexanoyl-[ACP] + malonyl-[ACP] + H(+) = 3-oxooctanoyl-[ACP] + holo-[ACP] + CO2 [RHEA:41836]
  butanoyl-[ACP] + malonyl-[ACP] + H(+) = 3-oxohexanoyl-[ACP] + holo-[ACP] + CO2 [RHEA:41820]
  a 2,3-saturated acyl-[ACP] + NADP(+) = a (2E)-enoyl-[ACP] + NADPH + H(+) [RHEA:22564]
  (3R)-hydroxyhexadecanoyl-[ACP] = (2E)-hexadecenoyl-[ACP] + H2O [RHEA:41908]
  (3R)-hydroxydodecanoyl-[ACP] = (2E)-dodecenoyl-[ACP] + H2O [RHEA:41876]
  3-oxohexanoyl-[ACP] + NADPH + H(+) = (3R)-hydroxyhexanoyl-[ACP] + NADP(+) [RHEA:41824]
  hexadecanoyl-[ACP] + malonyl-[ACP] + H(+) = 3-oxooctadecanoyl-[ACP] + holo-[ACP] + CO2 [RHEA:41916]
  (2E)-butenoyl-[ACP] + NADPH + H(+) = butanoyl-[ACP] + NADP(+) [RHEA:41812]
  (3R)-hydroxyhexanoyl-[ACP] = (2E)-hexenoyl-[ACP] + H2O [RHEA:41828]
  3-oxodecanoyl-[ACP] + NADPH + H(+) = (3R)-hydroxydecanoyl-[ACP] + NADP(+) [RHEA:41856]
  3-oxobutanoyl-[ACP] + NADPH + H(+) = (3R)-hydroxybutanoyl-[ACP] + NADP(+) [RHEA:41804]
  3-oxooctanoyl-[ACP] + NADPH + H(+) = (3R)-hydroxyoctanoyl-[ACP] + NADP(+) [RHEA:41840]
  (3R)-hydroxytetradecanoyl-[ACP] = (2E)-tetradecenoyl-[ACP] + H2O [RHEA:41892]
  (3R)-hydroxybutanoyl-[ACP] = (2E)-butenoyl-[ACP] + H2O [RHEA:41808]
  3-oxohexadecanoyl-[ACP] + NADPH + H(+) = (3R)-hydroxyhexadecanoyl-[ACP] + NADP(+) [RHEA:41904]
  (3R)-hydroxyoctanoyl-[ACP] = (2E)-octenoyl-[ACP] + H2O [RHEA:41844]
  3-oxododecanoyl-[ACP] + NADPH + H(+) = (3R)-hydroxydodecanoyl-[ACP] + NADP(+) [RHEA:41872]
  (2E)-octadecenoyl-[ACP] + NADPH + H(+) = octadecanoyl-[ACP] + NADP(+) [RHEA:41928]
  (2E)-octenoyl-[ACP] + NADPH + H(+) = octanoyl-[ACP] + NADP(+) [RHEA:41848]
  (3R)-hydroxyoctadecanoyl-[ACP] = (2E)-octadecenoyl-[ACP] + H2O [RHEA:41924]
  (2E)-decenoyl-[ACP] + NADPH + H(+) = decanoyl-[ACP] + NADP(+) [RHEA:41864]
  (2E)-dodecenoyl-[ACP] + NADPH + H(+) = dodecanoyl-[ACP] + NADP(+) [RHEA:41880]
  acetyl-[ACP] + malonyl-[ACP] + H(+) = 3-oxobutanoyl-[ACP] + holo-[ACP] + CO2 [RHEA:41800]
  3-oxotetradecanoyl-[ACP] + NADPH + H(+) = (3R)-hydroxytetradecanoyl-[ACP] + NADP(+) [RHEA:41888]
  3-oxooctadecanoyl-[ACP] + NADPH + H(+) = (3R)-hydroxyoctadecanoyl-[ACP] + NADP(+) [RHEA:41920]
  (2E)-tetradecenoyl-[ACP] + NADPH + H(+) = tetradecanoyl-[ACP] + NADP(+) [RHEA:41896]
  hexadecanoyl-[ACP] + H2O = hexadecanoate + holo-[ACP] + H(+) [RHEA:41932]
  tetradecanoyl-[ACP] + H2O = tetradecanoate + holo-[ACP] + H(+) [RHEA:30123]
  holo-[ACP] + acetyl-CoA = acetyl-[ACP] + CoA [RHEA:41788]
  (2E)-hexenoyl-[ACP] + NADPH + H(+) = hexanoyl-[ACP] + NADP(+) [RHEA:41832]
  (2E)-hexadecenoyl-[ACP] + NADPH + H(+) = hexadecanoyl-[ACP] + NADP(+) [RHEA:41912]
Member: very-long-chain 3-oxoacyl-CoA synthase (EC 2.3.1.199). Genes: ELOVL7 (A0A3B4T2L9), ELOVL1 (A0A3B4TUC2), ELOVL4 (A0A3B4UCC4)
  a very-long-chain acyl-CoA + malonyl-CoA + H(+) = a very-long-chain 3-oxoacyl-CoA + CO2 + CoA [RHEA:32727]
Member: very-long-chain 3-oxoacyl-CoA synthase (EC 2.3.1.199). Genes: ELOVL6 (A0A3B4T9A6)
  a very-long-chain acyl-CoA + malonyl-CoA + H(+) = a very-long-chain 3-oxoacyl-CoA + CO2 + CoA [RHEA:32727]
  hexadecanoyl-CoA + malonyl-CoA + H(+) = 3-oxooctadecanoyl-CoA + CO2 + CoA [RHEA:35315]
  (9Z,12Z,15Z)-octadecatrienoyl-CoA + malonyl-CoA + H(+) = (11Z,14Z,17Z)-3-oxoeicosatrienoyl-CoA + CO2 + CoA [RHEA:36523]
  (9Z,12Z)-octadecadienoyl-CoA + malonyl-CoA + H(+) = (11Z,14Z)-3-oxoicosa-11,14-dienoyl-CoA + CO2 + CoA [RHEA:36503]
  (9Z)-octadecenoyl-CoA + malonyl-CoA + H(+) = 3-oxo-(11Z)-eicosenoyl-CoA + CO2 + CoA [RHEA:36511]
  (9Z)-hexadecenoyl-CoA + malonyl-CoA + H(+) = 3-oxo-(11Z)-octadecenoyl-CoA + CO2 + CoA [RHEA:39675]
  dodecanoyl-CoA + malonyl-CoA + H(+) = 3-oxotetradecanoyl-CoA + CO2 + CoA [RHEA:60140]
  tetradecanoyl-CoA + malonyl-CoA + H(+) = 3-oxohexadecanoyl-CoA + CO2 + CoA [RHEA:39167]
Member: very-long-chain 3-oxoacyl-CoA synthase (EC 2.3.1.199). Genes: ELOVL6 (A0A3B4TG32)
  a very-long-chain acyl-CoA + malonyl-CoA + H(+) = a very-long-chain 3-oxoacyl-CoA + CO2 + CoA [RHEA:32727]
  hexadecanoyl-CoA + malonyl-CoA + H(+) = 3-oxooctadecanoyl-CoA + CO2 + CoA [RHEA:35315]
  tetradecanoyl-CoA + malonyl-CoA + H(+) = 3-oxohexadecanoyl-CoA + CO2 + CoA [RHEA:39167]
  dodecanoyl-CoA + malonyl-CoA + H(+) = 3-oxotetradecanoyl-CoA + CO2 + CoA [RHEA:60140]
Member: very-long-chain 3-oxoacyl-CoA synthase (EC 2.3.1.199). Genes: ELOVL6 (A0A3B4TZD1)
  a very-long-chain acyl-CoA + malonyl-CoA + H(+) = a very-long-chain 3-oxoacyl-CoA + CO2 + CoA [RHEA:32727]
  hexadecanoyl-CoA + malonyl-CoA + H(+) = 3-oxooctadecanoyl-CoA + CO2 + CoA [RHEA:35315]
  dodecanoyl-CoA + malonyl-CoA + H(+) = 3-oxotetradecanoyl-CoA + CO2 + CoA [RHEA:60140]
  tetradecanoyl-CoA + malonyl-CoA + H(+) = 3-oxohexadecanoyl-CoA + CO2 + CoA [RHEA:39167]
Member: [acyl-carrier-protein] S-malonyltransferase (EC 2.3.1.39). Genes: ENSSDUG00000000979.1 (A0A3B4T579), ENSSDUG00000007722.1 (A0A3B4TW98), ENSSDUG00000007767.1 (A0A3B4TWF8)
  holo-[ACP] + malonyl-CoA = malonyl-[ACP] + CoA [RHEA:41792]
Member: very-long-chain (3R)-3-hydroxyacyl-CoA dehydratase (EC 4.2.1.134). Genes: ENSSDUG00000002651.1 (A0A3B4TBP1), ENSSDUG00000007796.1 (A0A3B4TWI1), ENSSDUG00000008342.1 (A0A3B4U0K0), ENSSDUG00000012187.1 (A0A3B4UE74), ENSSDUG00000016623.1 (A0A3B4UWX0)
  a very-long-chain (3R)-3-hydroxyacyl-CoA = a very-long-chain (2E)-enoyl-CoA + H2O [RHEA:45812]
  (3R)-hydroxyhexadecanoyl-CoA = (2E)-hexadecenoyl-CoA + H2O [RHEA:39159]
